Pathway: Cytoskeleton in muscle cells - Podospora anserina
KEGG pathway pan04820
Organism: Podospora anserina (Eukaryotes > Fungi > Ascomycetes > Sordariomycetes)
Projected from a reference pathway through KEGG orthologs, so not all of it need apply to this organism.
Class: Cellular Processes > Cell motility

Genes:
- PODANSg1282: hypothetical protein [K01539; EC 7.2.2.13]
- PODANSg8259: hypothetical protein [K01539; EC 7.2.2.13]
- PODANSg3975: hypothetical protein [K10352]
- PODANSg2969: hypothetical protein [K10364]
- PODANSg09955: hypothetical protein [K10365]
- PODANSg5750: hypothetical protein [K01689; EC 4.2.1.11]
- PODANSg4372: hypothetical protein [K01490; EC 3.5.4.6]
